MapMan bin: Vesicle trafficking > post-Golgi trafficking > target membrane fusion > membrane fusion complexes > Qa-type SNARE components
Species: Physcomitrium patens
Database: MapMan bin assignment (PLAZA 5.0)
Identifier: 22.3.5.1.1
Parent bin: Vesicle trafficking > post-Golgi trafficking > target membrane fusion > membrane fusion complexes
Child terms with annotated genes: Vesicle trafficking > post-Golgi trafficking > target membrane fusion > membrane fusion complexes > Qa-type SNARE components > SYP1-group component (11); Vesicle trafficking > post-Golgi trafficking > target membrane fusion > membrane fusion complexes > Qa-type SNARE components > SYP2-group component (3); Vesicle trafficking > post-Golgi trafficking > target membrane fusion > membrane fusion complexes > Qa-type SNARE components > SYP3-group component (2); Vesicle trafficking > post-Golgi trafficking > target membrane fusion > membrane fusion complexes > Qa-type SNARE components > SYP4-group component (1); Vesicle trafficking > post-Golgi trafficking > target membrane fusion > membrane fusion complexes > Qa-type SNARE components > SYP8-group component (1)

Vesicle trafficking > post-Golgi trafficking > target membrane fusion > membrane fusion complexes > Qa-type SNARE components > SYP1-group component (11):
Pp3c3_13140, Pp3c24_8583, LOC112281004, LOC112291218, Pp3c24_8580, LOC112276150, LOC112288827, LOC112294480, LOC112295871, LOC112285442, LOC112295070

Vesicle trafficking > post-Golgi trafficking > target membrane fusion > membrane fusion complexes > Qa-type SNARE components > SYP2-group component (3):
- LOC112283138 (syntaxin-22)
- LOC112289929 (syntaxin-22)
- Pp3c2_35310

Vesicle trafficking > post-Golgi trafficking > target membrane fusion > membrane fusion complexes > Qa-type SNARE components > SYP3-group component (2):
LOC112279917, LOC112290869

Vesicle trafficking > post-Golgi trafficking > target membrane fusion > membrane fusion complexes > Qa-type SNARE components > SYP4-group component (1):
LOC112286229

Vesicle trafficking > post-Golgi trafficking > target membrane fusion > membrane fusion complexes > Qa-type SNARE components > SYP8-group component (1):
LOC112283661
